Organism: Rattus norvegicus (translated from human by orthology)

Regulation collected from pathway and interaction resources:
- Ptpro acts on [this gene product] [Cellinker; PMID 32589946]

Target: Cd300c2l1
Identifier: M0RB79